L-phenylalanine degradation in Catenaria anguillulae PL171

Class: Amino-acid degradation. Proteins placed by automatic annotation (unreviewed entries).

Sub-pathway: acetoacetate and fumarate from L-phenylalanine
Step 2 of 6: tyrosine transaminase (EC 2.6.1.5); aromatic-amino-acid transaminase (EC 2.6.1.57). Genes: BCR44DRAFT_125771 (A0A1Y2HKM9)
  L-tyrosine + 2-oxoglutarate = 3-(4-hydroxyphenyl)pyruvate + L-glutamate [RHEA:15093]
Step 6 of 6: fumarylacetoacetase (EC 3.7.1.2). Genes: BCR44DRAFT_44775 (A0A1Y2HAV8)
  4-fumarylacetoacetate + H2O = acetoacetate + fumarate + H(+) [RHEA:10244]

Not placed at a step:
Other members. Genes: BCR44DRAFT_150716 (A0A1Y2H536), BCR44DRAFT_49574 (A0A1Y2HQE3)
